A KEGG organism pathway
Organism: Methanococcoides methylutens (Prokaryotes > Archaea > Methanobacteriota > Methanococcoides)
Genes are placed on KEGG's reference pathway by orthology. The organism may not use every step.

Reactions
L-Glutamate => 2-Oxoglutarate. L-Glutamate + NAD+ + H2O <=> 2-Oxoglutarate + Ammonia + NADH + H+ (R00243, EC 1.4.1.2). Catalysed by glutamate dehydrogenase: MCMEM_0737.
L-Alanine <=> Pyruvate. L-Alanine + NAD+ + H2O <=> Pyruvate + Ammonia + NADH + H+ (R00396, EC 1.4.1.1). Catalysed by alanine dehydrogenase: MCMEM_1722.

Compounds on the reference map, across all species
Pyruvate; Acetyl-CoA; L-Glutamate; 2-Oxoglutarate; Acetate; L-Alanine; Acetaldehyde; Sulfite; L-Cysteine; Acetyl phosphate; Taurine; L-Cysteate; Hypotaurine; Sulfoacetaldehyde; 3-Sulfino-L-alanine; Cysteamine; Taurocyamine; N-Phosphotaurocyamine; Taurocholate; 2-Hydroxyethanesulfonate; 5-L-Glutamyl-taurine; Aminoacetaldehyde; Sulfoacetate; Sulfoacetyl-CoA

The pathway described above: Taurine and hypotaurine metabolism - Methanococcoides methylutens
KEGG pathway mmet00430
Class: Metabolism > Metabolism of other amino acids

Related pathways
Cysteine and methionine metabolism; Glutathione metabolism; Pyruvate metabolism; Sulfur metabolism
